10-cis-heptadecenoyl-CoA degradation (yeast) in Penicillium italicum
Subsystem of Pitalicum (Penicillium-GEMs), a genome-scale metabolic model of Penicillium italicum. It holds 4 reactions and 3 genes.
The model file names no subsystems; reactions are grouped by the subsystem or pathway that their identifiers have in BiGG, VMH, KEGG or MetaCyc, so a group may be only a fragment of its pathway.

1. no name ENZRXN-22011 (RXN-14776)
   NADPH + 2-trans, 4-cis-undecadienoyl-CoA + H+ -> 3-trans-undecenoyl-CoA + NADP+  (CCO-CYTOSOL)
   Genes: KGO77985.1

2. no name ENZRXN-22012 (RXN-14777)
   3-trans-undecenoyl-CoA -> 2-trans-undecenoyl-CoA  (CCO-CYTOSOL)
   Genes: KGO68176.1

3. no name ENZRXN-22013 (RXN-14778)
   H2O + 2-trans-undecenoyl-CoA -> (3R)-hydroxy-undecanoyl-CoA  (CCO-CYTOSOL)
   Genes: KGO70931.1

4. no name ENZRXN-22007 (RXN-14772)
   6-cis, 2-trans-tridecadienoyl-CoA + H2O -> (3R)-hydroxy, 6-cis-tridecenoyl-CoA  (CCO-CYTOSOL)
   Genes: KGO70931.1